Organism: Rattus norvegicus (translated from human by orthology)
Evidence: text mining, prediction, high-throughput screens or automatic expansion of pathway diagrams; not curated as such by hand

Text-mined or predicted regulation:
1. Transcription factors without a cited paper, each regulates transcription of [this gene product]: A6KC47, E2f4, Ets1, Fos, Hnf4a, Tfap2c [PAZAR, DoRothEA confidence D]; Batf, Nfyb [ENCODE-proximal]; Irf3 [ARACNe-GTEx, ReMap, DoRothEA confidence C]; Spi1 [ARACNe-GTEx, ENCODE-proximal, PAZAR, DoRothEA confidence D]

Target: Cnpy3
Identifier: G3V828